UMP biosynthesis via de novo pathway in Flammeovirga aprica JL-4

Class: Pyrimidine metabolism. Proteins placed by automatic annotation (unreviewed entries).

Sub-pathway: (S)-dihydroorotate from bicarbonate
Step 1 of 3: carbamoyl-phosphate synthase (glutamine-hydrolyzing) (EC 6.3.5.5); glutaminase (EC 3.5.1.2). Genes: carA (HHU12_00505, A0A7X9NYU4)
  hydrogencarbonate + L-glutamine + 2 ATP + H2O = carbamoyl phosphate + L-glutamate + 2 ADP + phosphate + 2 H(+) [RHEA:18633]
  L-glutamine + H2O = L-glutamate + NH4(+) [RHEA:15889]
Step 2 of 3: aspartate carbamoyltransferase (EC 2.1.3.2). Genes: pyrB (HHU12_22965, A0A7X9RYA6)
  carbamoyl phosphate + L-aspartate = N-carbamoyl-L-aspartate + phosphate + H(+) [RHEA:20013]

Sub-pathway: orotate from (S)-dihydroorotate (quinone route)
Step 1 of 1: dihydroorotate dehydrogenase (quinone) (EC 1.3.5.2). Genes: pyrD (HHU12_29330, A0A7X9XCR0)
  (S)-dihydroorotate + a quinone = orotate + a quinol [RHEA:30187]

Sub-pathway: UMP from orotate
Step 1 of 2: orotate phosphoribosyltransferase (EC 2.4.2.10). Genes: pyrE (HHU12_29320, A0A7X9S0P6)
  orotidine 5'-phosphate + diphosphate = orotate + 5-phospho-alpha-D-ribose 1-diphosphate [RHEA:10380]
Step 2 of 2: orotidine-5'-phosphate decarboxylase (EC 4.1.1.23). Genes: pyrF (HHU12_06415, A0A7X9RR91), pyrF (HHU12_34635, A0A7X9S2H7)
  orotidine 5'-phosphate + H(+) = UMP + CO2 [RHEA:11596]
